Pyrimidine synthesis in Bacteroides uniformis ERR1022271
Subsystem of AGORA2 Bacteroides uniformis ERR1022271, a genome-scale metabolic model of Bacteroides uniformis ERR1022271, version 2.01. It holds 12 reactions and 19 genes.

- 2 ATP + L-glutamine + H2O + Bicarbonate => 2 ADP + Carbamoyl phosphate + L-glutamate + 2 H+ + phosphate in the cytosol. Carbamoyl-Phosphate Synthase (Glutamine-Hydrolysing) (EC 6.3.5.5), encoded by ERR1022271.contigs.RAST.CDS.2486 and (ERR1022271.contigs.RAST.CDS.2733 or ERR1022271.contigs.RAST.CDS.2487).
- L-aspartate + Carbamoyl phosphate => N-Carbamoyl-L-aspartate + H+ + phosphate in the cytosol. aspartate carbamoyltransferase (EC 2.1.3.2), encoded by ERR1022271.contigs.RAST.CDS.3974 or ERR1022271.contigs.RAST.CDS.3973.
- (S)-dihydroorotate + H2O <=> N-Carbamoyl-L-aspartate + H+ in the cytosol. Dihydroorotase (EC 3.5.2.3), encoded by ERR1022271.contigs.RAST.CDS.1587.
- ATP + L-glutamine + H2O + UTP => ADP + CTP + L-glutamate + 2 H+ + phosphate in the cytosol. CTP Synthase (Glutamine) (EC 6.3.4.2), encoded by ERR1022271.contigs.RAST.CDS.3942.
- (S)-dihydroorotate + Ubiquinone-8 => Orotate + Ubiquinol-8 in the cytosol. dihydoorotic acid dehydrogenase (quinone8) (EC 1.3.5.2), encoded by ERR1022271.contigs.RAST.CDS.2562 and ERR1022271.contigs.RAST.CDS.2561.
- Orotate + 5-Phospho-alpha-D-ribose 1-diphosphate => Orotidine 5-phosphate + Diphosphate in the cytosol. Orotidine-5-phosphate pyrophosphate phosphoribosyltransferase (EC 2.4.2.10), encoded by ERR1022271.contigs.RAST.CDS.2094.
- H+ + Orotidine 5-phosphate => CO2 + UMP in the cytosol. Orotidine-5-Phosphate Decarboxylase (EC 4.1.1.23), encoded by ERR1022271.contigs.RAST.CDS.1840.
- (S)-dihydroorotate + Menaquinone 8 => Menaquinol 8 + Orotate in the cytosol. dihydroorotic acid (menaquinone-8) (EC 1.3.5.2), encoded by ERR1022271.contigs.RAST.CDS.2561 and ERR1022271.contigs.RAST.CDS.2562.
- ATP + Uridine => ADP + H+ + UMP in the cytosol. Uridine Kinase (ATP:Uridine) (EC 2.7.1.213, 2.7.1.48), encoded by ERR1022271.contigs.RAST.CDS.425 or ERR1022271.contigs.RAST.CDS.1900.
- GTP + Uridine => GDP + H+ + UMP in the cytosol. uridine kinase (GTP:Uridine) (EC 2.7.1.48), encoded by ERR1022271.contigs.RAST.CDS.425 or ERR1022271.contigs.RAST.CDS.1900.
- ITP(3-) + Uridine => H+ + IDP(3-) + UMP in the cytosol. uridine kinase (ITP:Uridine) (EC 2.7.1.48), encoded by ERR1022271.contigs.RAST.CDS.425 or ERR1022271.contigs.RAST.CDS.1900.
- alpha-D-Ribose 5-phosphate + uracil <=> H2O + Pseudouridine 5-phosphate in the cytosol. yUMP synthetase (EC 4.2.1.70), encoded by (ERR1022271.contigs.RAST.CDS.672 and ERR1022271.contigs.RAST.CDS.275) or (ERR1022271.contigs.RAST.CDS.2076 and unknown gene and ERR1022271.contigs.RAST.CDS.3638 and unknown gene and ERR1022271.contigs.RAST.CDS.778 and ERR1022271.contigs.RAST.CDS.2736).